A KEGG organism pathway
Organism: Roseovarius phycicola (Prokaryotes > Bacteria > Alphaproteobacteria > Roseovarius)
Genes are placed on KEGG's reference pathway by orthology. The organism may not use every step.
Only part of this genome's gene assignments is listed here.

Reaction sequence 1 (genes listed for only part of it):
1) Geranylgeranyl diphosphate => Prephytoene diphosphate. 2 Geranylgeranyl diphosphate <=> Diphosphate + Prephytoene diphosphate (R02065, EC 2.5.1.32). Catalysed by 15-cis-phytoene synthase: RZ517_13720.
2) Prephytoene diphosphate => 15-cis-Phytoene. Prephytoene diphosphate <=> Diphosphate + 15-cis-Phytoene (R04218, EC 2.5.1.32). Catalysed by 15-cis-phytoene synthase: RZ517_13720.
3) 15-cis-Phytoene => 15,9'-dicis-Phytofluene. Reaction R09653.
4) 15,9'-dicis-Phytofluene => 9,15,9'-tricis-zeta-Carotene. Reaction R09654.
5) 9,15,9'-tricis-zeta-Carotene => 9,9'-dicis-zeta-Carotene. Reaction R09655.
6) 9,9'-dicis-zeta-Carotene => 7,9,9'-tricis-Neurosporene. Reaction R09656.
7) 7,9,9'-tricis-Neurosporene => 7,9,7',9'-tetracis-Lycopene. Reaction R09658.
8) 7,9,7',9'-tetracis-Lycopene => Lycopene. Reaction R07512.
9) From the product of step 2: 15-cis-Phytoene => all-trans-Phytofluene. 15-cis-Phytoene + Acceptor <=> all-trans-Phytofluene + Reduced acceptor (R09692, EC 1.3.99.28, 1.3.99.29, 1.3.99.31). Catalysed by phytoene desaturase: RZ517_13725.
10) all-trans-Phytofluene => all-trans-zeta-Carotene. all-trans-Phytofluene + Acceptor <=> all-trans-zeta-Carotene + Reduced acceptor (R04787, EC 1.3.99.28, 1.3.99.29, 1.3.99.31). Catalysed by phytoene desaturase: RZ517_13725.
11) all-trans-zeta-Carotene => all-trans-Neurosporene. all-trans-zeta-Carotene + Reduced acceptor + Oxygen <=> all-trans-Neurosporene + 2 H2O + Acceptor (R04798, EC 1.3.99.26, 1.3.99.28, 1.3.99.31). Catalysed by phytoene desaturase: RZ517_13725.
12) all-trans-Neurosporene => Lycopene. all-trans-Neurosporene + Reduced acceptor + Oxygen <=> Lycopene + Acceptor + 2 H2O (R04800, EC 1.3.99.26, 1.3.99.31). Catalysed by phytoene desaturase: RZ517_13725.

Reaction sequence 2:
1) Lycopene => 1-Hydroxy-1,2-dihydrolycopene. Lycopene + H2O <=> 1-Hydroxy-1,2-dihydrolycopene (R07519, EC 4.2.1.131). Catalysed by carotenoid 1,2-hydratase: RZ517_13710.
2) 1-Hydroxy-1,2-dihydrolycopene => 3,4-Dehydrorhodopin. 1-Hydroxy-1,2-dihydrolycopene + Acceptor <=> 3,4-Dehydrorhodopin + Reduced acceptor (R07520, EC 1.3.99.27). Catalysed by 1-hydroxycarotenoid 3,4-desaturase: crtD (RZ517_13705).
3) 3,4-Dehydrorhodopin => Anhydrorhodovibrin. 3,4-Dehydrorhodopin + S-Adenosyl-L-methionine <=> Anhydrorhodovibrin + S-Adenosyl-L-homocysteine (R07521, EC 2.1.1.210). Catalysed by demethylspheroidene O-methyltransferase: RZ517_13695.
4) Anhydrorhodovibrin => Rhodovibrin. Anhydrorhodovibrin + H2O <=> Rhodovibrin (R07522, EC 4.2.1.131). Catalysed by carotenoid 1,2-hydratase: RZ517_13710.
5) Rhodovibrin <=> Hydroxyspirilloxanthin (R07523, EC 1.3.99.27). Catalysed by 1-hydroxycarotenoid 3,4-desaturase: crtD.
6) Hydroxyspirilloxanthin => Spirilloxanthin. Hydroxyspirilloxanthin + S-Adenosyl-L-methionine <=> Spirilloxanthin + S-Adenosyl-L-homocysteine (R07524, EC 2.1.1.210). Catalysed by demethylspheroidene O-methyltransferase: RZ517_13695.

Further reactions:
* gamma-Carotene => 1'-Hydroxy-gamma-carotene. gamma-Carotene + H2O <=> 1'-Hydroxy-gamma-carotene (R07516, EC 4.2.1.131). Catalysed by carotenoid 1,2-hydratase: RZ517_13710.
* 1'-Hydroxy-1',2'-dihydro-beta,psi-caroten-4'-one => Thiothece-474. 1'-Hydroxy-1',2'-dihydro-beta,psi-caroten-4'-one + S-Adenosyl-L-methionine <=> Thiothece-474 + S-Adenosyl-L-homocysteine (R12753, EC 2.1.1.210). Catalysed by demethylspheroidene O-methyltransferase: RZ517_13695.
* Prephytoene diphosphate => 15-cis-Phytoene. Prephytoene diphosphate <=> all-trans-Phytoene + Diphosphate (R07270, EC 2.5.1.32). Catalysed by 15-cis-phytoene synthase: RZ517_13720.
* all-trans-Neurosporene => Chloroxanthin. all-trans-Neurosporene + H2O <=> Chloroxanthin (R07532, EC 4.2.1.131). Catalysed by carotenoid 1,2-hydratase: RZ517_13710.
* Chloroxanthin => 3,4-Dihydrospheroidene. Chloroxanthin + S-Adenosyl-L-methionine <=> 3,4-Dihydrospheroidene + S-Adenosyl-L-homocysteine (R07533, EC 2.1.1.210). Catalysed by demethylspheroidene O-methyltransferase: RZ517_13695.
* Chloroxanthin <=> Demethylspheroidene (R07534, EC 1.3.99.27). Catalysed by 1-hydroxycarotenoid 3,4-desaturase: crtD.
* Demethylspheroidene => Spheroidene. Demethylspheroidene + S-Adenosyl-L-methionine <=> Spheroidene + S-Adenosyl-L-homocysteine (R07535, EC 2.1.1.210). Catalysed by demethylspheroidene O-methyltransferase: RZ517_13695.
* Spheroidene => Hydroxyspheroidene. Spheroidene + H2O <=> Hydroxyspheroidene (R07536, EC 4.2.1.131). Catalysed by carotenoid 1,2-hydratase: RZ517_13710.
* Hydroxyspheroidene => Hydroxyspheroidenone. Hydroxyspheroidene + 2 Oxygen + 4 Reduced ferredoxin + 4 H+ <=> Hydroxyspheroidenone + 3 H2O + 4 Oxidized ferredoxin (R07538, EC 1.14.15.9). Catalysed by spheroidene monooxygenase: RZ517_13730.
* Spheroidene => Spheroidenone. Spheroidene + 2 Oxygen + 4 Reduced ferredoxin + 4 H+ <=> Spheroidenone + 3 H2O + 4 Oxidized ferredoxin (R07537, EC 1.14.15.9). Catalysed by spheroidene monooxygenase: RZ517_13730.
* Spheroidenone => Hydroxyspheroidenone. Spheroidenone + H2O <=> Hydroxyspheroidenone (R07539, EC 4.2.1.131). Catalysed by carotenoid 1,2-hydratase: RZ517_13710.
* 1-Hydroxy-1,2-dihydrolycopene => 3,4-Dihydroanhydrorhodovibrin. 1-Hydroxy-1,2-dihydrolycopene + S-Adenosyl-L-methionine <=> 3,4-Dihydroanhydrorhodovibrin + S-Adenosyl-L-homocysteine (R07527, EC 2.1.1.210). Catalysed by demethylspheroidene O-methyltransferase: RZ517_13695.
* 3,4-Dihydroanhydrorhodovibrin => 3',4'-Dihydrorhodovibrin. 3,4-Dihydroanhydrorhodovibrin + H2O <=> 3',4'-Dihydrorhodovibrin (R07528, EC 4.2.1.131). Catalysed by carotenoid 1,2-hydratase: RZ517_13710.
* 3',4'-Dihydrorhodovibrin => 3,4,3',4'-Tetrahydrospirilloxanthin. 3',4'-Dihydrorhodovibrin + S-Adenosyl-L-methionine <=> 3,4,3',4'-Tetrahydrospirilloxanthin + S-Adenosyl-L-homocysteine (R07529, EC 2.1.1.210). Catalysed by demethylspheroidene O-methyltransferase: RZ517_13695.
* Spirilloxanthin => 2-Ketospirilloxanthin. Spirilloxanthin + 2 Oxygen + 4 Reduced ferredoxin + 4 H+ <=> 2-Ketospirilloxanthin + 3 H2O + 4 Oxidized ferredoxin (R07525, EC 1.14.15.9). Catalysed by spheroidene monooxygenase: RZ517_13730.
* 2-Ketospirilloxanthin => 2,2'-Diketospirilloxanthin. 2-Ketospirilloxanthin + 2 Oxygen + 4 Reduced ferredoxin + 4 H+ <=> 2,2'-Diketospirilloxanthin + 3 H2O + 4 Oxidized ferredoxin (R07526, EC 1.14.15.9). Catalysed by spheroidene monooxygenase: RZ517_13730.
* Chlorobactene => Hydroxychlorobactene. Chlorobactene + H2O <=> Hydroxychlorobactene (R07543, EC 4.2.1.131). Catalysed by carotenoid 1,2-hydratase: RZ517_13710.
* 1'-Hydroxy-gamma-carotene <=> 1'-Hydroxytorulene (R07517, EC 1.14.99.-). Catalysed by 1-hydroxycarotenoid 3,4-desaturase: crtD.

Name of this pathway: Carotenoid biosynthesis - Roseovarius phycicola
KEGG pathway rphc00906
Class: Metabolism > Metabolism of terpenoids and polyketides

Modules complete in this genome:
* Lycopene biosynthesis, geranylgeranyl-PP => lycopene (M00097)
* Spirilloxanthin biosynthesis, bacteria, lycopene => spirilloxanthin (M01039)
